A KEGG organism pathway
Organism: Rubrivivax benzoatilyticus (Prokaryotes > Bacteria > Betaproteobacteria > Rubrivivax)
The steps and any description are KEGG's general ones. This genome's genes are matched to them by orthology.

[Reactions]
- 3-[(3aS,4S,5R,7aS)-5-Hydroxy-7a-methyl-1-oxooctahydro-1H-inden-4-yl]-3-oxopropanoyl-CoA => Acetyl-CoA + (3aS,4S,5R,7aS)-5-Hydroxy-7a-methyl-1-oxooctahydro-1H-indene-4-carboxyl-CoA. 3-[(3aS,4S,5R,7aS)-5-Hydroxy-7a-methyl-1-oxooctahydro-1H-inden-4-yl]-3-oxopropanoyl-CoA + CoA <=> (3aS,4S,5R,7aS)-5-Hydroxy-7a-methyl-1-oxooctahydro-1H-indene-4-carboxyl-CoA + Acetyl-CoA (R13479, EC 2.3.1.16). Catalysed by acetyl-CoA acyltransferase: RBXJA2T_05008, RBXJA2T_08880, RBXJA2T_15683.
- 9-Carboxy-6-methyl-3,7-dioxononanoyl-CoA => Acetyl-CoA + 7-Carboxy-4-methyl-5-oxoheptanoyl-CoA. 9-Carboxy-6-methyl-3,7-dioxononanoyl-CoA + CoA <=> 7-Carboxy-4-methyl-5-oxoheptanoyl-CoA + Acetyl-CoA (R13483, EC 2.3.1.16). Catalysed by acetyl-CoA acyltransferase: RBXJA2T_05008, RBXJA2T_08880, RBXJA2T_15683.
- (25R)-3-Oxocholest-4-en-26-oyl-CoA <=> (25S)-3-Oxocholest-4-en-26-oyl-CoA (R13462, EC 5.1.99.4). Catalysed by alpha-methylacyl-CoA racemase: RBXJA2T_05013.
- 3,24-Dioxocholest-4-en-26-oyl-CoA => Propanoyl-CoA + 3-Oxochol-4-en-24-oyl-CoA. 3,24-Dioxocholest-4-en-26-oyl-CoA + CoA <=> 3-Oxochol-4-en-24-oyl-CoA + Propanoyl-CoA (R13467, EC 2.3.1.16). Catalysed by acetyl-CoA acyltransferase: RBXJA2T_05008, RBXJA2T_08880, RBXJA2T_15683.
- 3,22-Dioxochol-4-en-24-oyl-CoA => Acetyl-CoA + 3-Oxopregnene-20-carboxyl-CoA. 3,22-Dioxochol-4-en-24-oyl-CoA + CoA <=> 3-Oxopregnene-20-carboxyl-CoA + Acetyl-CoA (R13471, EC 2.3.1.16). Catalysed by acetyl-CoA acyltransferase: RBXJA2T_05008, RBXJA2T_08880, RBXJA2T_15683.

This pathway is Steroid degradation - Rubrivivax benzoatilyticus.
KEGG pathway rbn00984
Class: Metabolism > Xenobiotics biodegradation and metabolism
